A KEGG organism pathway
Organism: Candida dubliniensis (Eukaryotes > Fungi > Ascomycetes > Pichiomycetes)
The steps and any description are KEGG's general ones. This genome's genes are matched to them by orthology.

Reactions
* Dolichyl phosphate D-mannose + [Protein]-L-serine => (Man)1 (Ser/Thr)1. Dolichyl phosphate D-mannose + [Protein]-L-serine <=> Dolichyl phosphate + G13027 (R07620, EC 2.4.1.109). Catalysed by dolichyl-phosphate-mannose-protein mannosyltransferase: PMT6 (CD36_44420), CD36_86850, CD36_72530, CD36_20500, CD36_34920.

This pathway is Mannose type O-glycan biosynthesis - Candida dubliniensis.
KEGG pathway cdu00515
Class: Metabolism > Glycan biosynthesis and metabolism
